Organism: Ktedonosporobacter rubrisoli. Proteins placed by automatic annotation (unreviewed entries).

Sub-pathway: L-cysteine from L-homocysteine and L-serine
Step 1 of 2: cystathionine beta-synthase (EC 4.2.1.22). Genes: EPA93_20075 (A0A4P6K5Y3)
  L-homocysteine + L-serine = L,L-cystathionine + H2O [RHEA:10112]

Pathway: L-cysteine biosynthesis (amino-acid biosynthesis) in Ktedonosporobacter rubrisoli.
